Target: Nedd4l
Organism: Mus musculus (translated from human by orthology)
Identifier: A0A286YDV4

Regulation collected from pathway and interaction resources:
1. Sgk1 (Serine/threonine-protein kinase Sgk1) inhibits (majority of sources) or activates Nedd4l [BioGRID, HINT, HPRD, HPRD-phos, KEGG, NetworKIN, PhosphoPoint, PhosphoSite, REACH, RLIMS-P, SIGNOR, SPIKE, Wang, dbPTM, iPTMnet, phosphoELM; PMID 23589291, 16006511, 16716084, 19917253, 20525693, 11742982, 12911626, 18669648, 18691976, 18767875, 19413330, 19651622, 19664995, 20068231, 20166139, 20230923, 12729930, 15328345, 17570479, 15140763, 15677482, 20621254, 20730100, 27517916, 29487013, 32728395, 15586017, 16189514]
2. Wnk1 (Serine/threonine-protein kinase WNK1) acts on Nedd4l [HINT, Lit-BM-17, dbPTM; PMID 20525693, 20936779, 26241057, 15328345, 18669648, 18691976]
3. Wnk4 (Serine/threonine-protein kinase WNK4) acts on Nedd4l [dbPTM; PMID 15328345, 18669648, 18691976, 20525693]
4. Prkaca (cAMP-dependent protein kinase catalytic subunit alpha) inhibits Nedd4l [HPRD, PhosphoSite, SIGNOR, iPTMnet, phosphoELM; PMID 15677482, 30453017, 15328345]
5. Sgk2 (Serine/threonine-protein kinase Sgk2) acts on Nedd4l [HPRD, PhosphoPoint, PhosphoSite, phosphoELM; PMID 11742982, 12911626, 15328345]
6. Sgk3 (Serine/threonine-protein kinase Sgk3) acts on Nedd4l [HPRD, PhosphoPoint, PhosphoSite, iPTMnet, phosphoELM; PMID 11742982, 12911626, 15328345]
7. Myc (Myc proto-oncogene protein) inhibits Nedd4l [SPIKE; PMID 17093053]
8. Ntrk1 (High affinity nerve growth factor receptor) acts on Nedd4l [HPRD, PhosphoPoint; PMID 16701206]
9. Prkaa1 (5'-AMP-activated protein kinase catalytic subunit alpha-1) acts on Nedd4l [PhosphoSite; PMID 21501591]
10. Signalling regulators without a cited paper, each acts on Nedd4l: Prkab1, Prkag2 [PhosphoSite]; Prkx [HPRD, PhosphoSite, phosphoELM]
11. Signalling regulators without a cited paper, each activates Nedd4l: Tp73 [Wang]
12. Creb1 (Cyclic AMP-responsive element-binding protein 1) induces transcription of Nedd4l [ExTRI, NTNU.Curated, ReMap, DoRothEA confidence D; PMID 24147136]
13. Ctnnb1 (Catenin beta-1) induces transcription of Nedd4l [TFactS; PMID 17273793]
14. Foxp3 (Forkhead box protein P3) regulates transcription of Nedd4l [HTRIdb; PMID 20554955]
15. Supt3 induces transcription of Nedd4l [TRRUST; PMID 8649367]
16. Binding partners, no direction known: Arhgdia [HPRD, SPIKE; PMID 16169070]; Arrdc3 [HINT, HuRI, IntAct, Lit-BM-17; PMID 23236378, 33961781, 38270169]; Entrep1 [HINT, IntAct; PMID 33961781, 34927784]; Laptm5 [HINT, HPRD, SPIKE; PMID 33961781, 15231748]; Ndfip2 [HINT, HPRD, Lit-BM-17; PMID 12050153, 33961781, 15252135, 19953087]; Nedd4l [BioGRID, HINT, HPRD, LMPID, Lit-BM-17, NetPath; PMID 19153599, 17719543, 18498246, 20064473, 20542005, 21396940, 22496338, 23695783, 25295397, 25527291, 26949039, 28972136, 30021006, 30587574, 34284061, 34294877, 35858421, 18656546, 15496141]; Prrg4 [HINT, IntAct; PMID 23873930, 33961781]; Rnf11 [HPRD, SPIKE; PMID 15231748, 16189514]; Scnn1b [BioGRID, HINT, HPRD, LMPID, Lit-BM-17; PMID 15814530, 11244092, 16416336, 18322022, 18498246, 17502380, 15328345, 16844684, 19380724, 21765395]; Scnn1g [HINT, HPRD, LMPID, Lit-BM-17; PMID 11244092, 16416336, 18322022, 18498246, 17502380, 15328345, 16844684]; Ubc [HINT, Lit-BM-17; PMID 20064473, 22496338, 23644597, 25752577, 28461335, 29964046, 19343052]; Ube2d2 [HINT, Lit-BM-17; PMID 20064473, 20542005, 22496338, 23695783, 27182664, 27932573, 28972136, 29643511, 33282879, 19953087]; Ube2e1 [HINT, HPRD; PMID 28972136, 33282879, 8576257]; Ube2k [BioGRID, HINT; PMID 17429078, 22496338]; Ube2l3 [HINT, HPRD; PMID 18498246, 23695783, 25527291, 25752577, 26949039, 27182664, 29643511, 30587574, 33282879, 35858421, 9575161, 8576257]; Ywhae [HINT, IntAct; PMID 35271311, 36931259]; Ywhag [HINT, IntAct, SPIKE; PMID 33961781, 34294877, 36931259, 20936779]; Ywhah [HINT, IntAct; PMID 15677482, 33961781, 34294877, 36931259]; Ywhaz [HINT, Lit-BM-17, SPIKE; PMID 35271311, 15161933, 20936779]